Chromatin organisation > post-translational histone modification > histone lysine methylation > JmjC group histone demethylase activities > histone demethylase (PKDM9)
Setaria viridis, MapMan bin assignment (PLAZA 5.0)

Identifier: 12.3.3.8.6
Parent bin: Chromatin organisation > post-translational histone modification > histone lysine methylation > JmjC group histone demethylase activities

Genes assigned to this bin (3):
- LOC117857972 (lysine-specific demethylase JMJ705)
- LOC117836370 (probable lysine-specific demethylase SE14)
- LOC117848306 (lysine-specific demethylase JMJ705)
